Protein homeostasis > proteolysis > metallopeptidase activities > carboxypeptidase activities
Petunia axillaris, MapMan bin assignment (PLAZA 5.0)

Identifier: 19.4.5.7
Parent bin: Protein homeostasis > proteolysis > metallopeptidase activities
Child terms with annotated genes: Protein homeostasis > proteolysis > metallopeptidase activities > carboxypeptidase activities > M14-class carboxypeptidase (1); Protein homeostasis > proteolysis > metallopeptidase activities > carboxypeptidase activities > M14-class carboxypeptidase (SOL) (1); Protein homeostasis > proteolysis > metallopeptidase activities > carboxypeptidase activities > M28-class carboxypeptidase (7)

Protein homeostasis > proteolysis > metallopeptidase activities > carboxypeptidase activities > M14-class carboxypeptidase (1):
Peaxi162Scf00893g00037

Protein homeostasis > proteolysis > metallopeptidase activities > carboxypeptidase activities > M14-class carboxypeptidase (SOL) (1):
Peaxi162Scf00360g00056

Protein homeostasis > proteolysis > metallopeptidase activities > carboxypeptidase activities > M28-class carboxypeptidase (7):
Peaxi162Scf00210g00008, Peaxi162Scf00518g00435, Peaxi162Scf00518g00436, Peaxi162Scf00810g00008, Peaxi162Scf00944g00023, Peaxi162Scf00944g00031, Peaxi162Scf01719g00012
